A KEGG organism pathway
Organism: Hylobates moloch (silvery gibbon) (Eukaryotes > Animals > Mammals > Primates) (part 1 of 2)
Genes are placed on KEGG's reference pathway by orthology. The organism may not use every step.

[Interactions and regulation (reference wiring, genes placed by orthology)]
* Key: -> activation, -| inhibition, => induced expression, =| repressed expression, --- binding, -+- dissociation, ..> indirect effect, -/- lost interaction, ... state change.
* Testosterone -> AR
* Dihydrotestosterone -> AR
* the complex of AR + HSP90AB1 group (HSP90AB1, HSP90AA1, HSP90B1, 116469780 [HSP90B]) -> AR
* Progesterone/Flutamide/Estradiol-17beta -> AR
* Cholesterol --- SHH
* SHH -| PTCH1
* PTCH1 -| SMO
* SMO -> SUFU
* SUFU -/- GLI1/GLI2/GLI3
* GLI1/GLI2/GLI3 => BMP2/BMP4; GLI1; WNT1 group (WNT1, WNT2B, WNT2, WNT3A, WNT3, WNT4, WNT5B, WNT5A, WNT6, WNT7B, WNT7A, WNT8A, WNT8B, WNT9A, WNT9B, WNT10B, WNT10A, WNT11, WNT16); HHIP; PTCH1/PTCH2
* JAG1/JAG2 -> NOTCH1 group (NOTCH1, NOTCH2, NOTCH3, NOTCH4)
* NOTCH1 group => ERBB2; HES1/HES5; HEY2/HEYL/HEY1; FLT4
* DLL1/DLL3/DLL4 -> NOTCH1 group
* Fumarate -| EGLN1/EGLN2/EGLN3
* EGLN1/EGLN2/EGLN3 -/- HIF1A/EPAS1
* HIF1A/EPAS1 => 116463710 [SLC2A1]/116463723 [SLC2A1]; VEGFA group (VEGFA, VEGFB, PGF, VEGFC, VEGFD); PDGFB; TGFB1/TGFB2/TGFB3; TGFA
* HIF1A/EPAS1 --- ARNT/ARNT2; EP300/CREBBP
* the complex of ELOB group (ELOB, 116459822 [ELOB], 116477167 [ELOB], 131384252 [ELOB]) + ELOC group (ELOC, 116457087 [ELOC], 116468348 [ELOC], 116481514 [ELOC], 116483116 [ELOC]) + VHL + CUL2/116465956 [CUL2] + RBX1 -/- HIF1A/EPAS1
* Acrolein -| KEAP1
* KEAP1 -| NFE2L2
* NFE2L2 => 116464070 [HMOX1]/116464072 [HMOX1]; NQO1; GSTA4 group (GSTA4, MGST2, GSTM3, MGST1, MGST3, GSTO2, GSTO1, GSTP1, 116459168 [GST], 116459172 [GST], 116459174 [GST], 116460497 [GST], 116460498 [GST], 116460501 [GST], 116469644 [GST], 116469646 [GST], 116475737 [GST]); TXNRD2/TXNRD3/TXNRD1
* 4-Hydroxynonenal -| KEAP1
* Superoxide -| KEAP1
* Hydrogen peroxide -| KEAP1
* Hydroperoxyl radical -| KEAP1
* Hydroxyl radical -| KEAP1
* FASLG -> FAS
* FAS -> FADD
* FADD -> CASP8
* CASP8 -> BID
* BID ..> 116471160 [CYC] group (116471160 [CYC], 116476907 [CYC], 116809676 [CYC], 116811446 [CYC], 116812987 [CYC])
* 116471160 [CYC] group -> CASP9
* 116471160 [CYC] group --- APAF1
* CASP9 -> CASP3/CASP7
* TGFB1/TGFB2/TGFB3 -> the complex of TGFBR1 + TGFBR2
* the complex of TGFBR1 + TGFBR2 -/- SMAD2/SMAD3
* SMAD2/SMAD3 --- SMAD4
* CASP3 -> DCC
* DCC -/- the complex of CASP9 + APPL1
* the complex of CASP9 + APPL1 -/- CASP3
* AR => KLK3
* KIF7 --- SUFU
* Nitric oxide -| KEAP1
* BCL2L1 -| BAX; BAK1/116813623 [BAK]
* BAK1/116813623 [BAK] -> 116471160 [CYC] group
* BAX -> 116471160 [CYC] group
* PMAIP1 -| BCL2
* BCL2 -| BAX
* BAD -| BCL2
* BBC3 -| BCL2
* BCL2L11 -| BCL2
* MECOM -> the complex of CTBP1/CTBP2 + HDAC2/HDAC1
* WNT1 group -> the complex of FZD7 group (FZD7, FZD1, FZD2, FZD3, FZD4, FZD8, FZD5, FZD6, FZD10, FZD9) + LRP5/LRP6
* the complex of FZD7 group + LRP5/LRP6 -> DVL2/DVL3/DVL1
* DVL2/DVL3/DVL1 -| GSK3B
* GSK3B -/- CTNNB1
* CTNNB1 -> TCF7 group (TCF7, TCF7L1, TCF7L2, LEF1)
* TCF7 group => BIRC5; MYC; CCND1
* F2 -> F2R group (F2R, F2RL3, LPAR1, LPAR2, LPAR3, LPAR4, LPAR5, LPAR6, AGTR1); CXCR4
* AGT -> F2R group; CXCR4
* FRAT1/FRAT2 --- DVL2/DVL3/DVL1
* RUNX1/MECOM -> the complex of CTBP1/CTBP2 + HDAC2/HDAC1
* Prostaglandin E2 -> PTGER1 group (PTGER1, PTGER2, PTGER3, PTGER4)
* CXCL12 -> CXCR4
* 1-Acyl-sn-glycerol 3-phosphate -> F2R group; CXCR4
* 116458431 [CDKN2A] -/- MDM2
* MDM2 -| TP53
* TP53 -/- CDKN1A; GADD45A/GADD45G/GADD45B; BAK1/116813623 [BAK]; POLK; BAX; DDB2
* CDKN1A -| the complex of CCND1/CCND2/CCND3 + CDK4/CDK6
* the complex of CCND1/CCND2/CCND3 + CDK4/CDK6 phosphorylates RB1
* RB1 -+- E2F1/E2F2/E2F3
* COL4A2 group (COL4A2, COL4A1, COL4A3, COL4A4, COL4A6, COL4A5, LAMA1, LAMA2, LAMA5, LAMA3, LAMA4, LAMB1, LAMB2, LAMB3, LAMB4, LAMC1, LAMC2, LAMC3, FN1) -> the complex of ITGB1 + ITGA2 group (ITGA2, ITGA2B, ITGA3, ITGA6, ITGAV)
* the complex of ITGB1 + ITGA2 group -> PTK2
* PTK2 -> PIK3CB group (PIK3CB, PIK3CA, PIK3CD, PIK3R1, PIK3R3, PIK3R2)
* PIK3CB group -> Phosphatidylinositol-3,4,5-trisphosphate
* Phosphatidylinositol-3,4,5-trisphosphate -> AKT3/AKT2/AKT1
* AKT3/AKT2/AKT1 -| GSK3B; CASP9; BAD; FOXO1; CDKN1B; CDKN1A (phosphorylation)
* AKT3/AKT2/AKT1 -> CHUK/IKBKB/IKBKG; MTOR; MDM2 (phosphorylation)
* CHUK/IKBKB/IKBKG phosphorylates NFKBIA
* NFKBIA -+- NFKB1/NFKB2/RELA
* NFKB1/NFKB2/RELA => PTGS2; NOS2; BCL2; BIRC3 group (BIRC3, BIRC2, XIAP, BIRC7, 116479588 [XIAP]); BCL2L1; TRAF2 group (TRAF2, TRAF3, TRAF4, TRAF5, TRAF6, 116470627 [TRAF4]); CCND1
* MTOR -> RPS6KB2/RPS6KB1 (phosphorylation)
* BAD -| BCL2L1
* F2 -> BDKRB1/BDKRB2/EDNRB
* BDKRB1/BDKRB2/EDNRB -> GNAQ/GNA11
* GNAQ/GNA11 -> PLCB4 group (PLCB4, PLCB1, PLCB3, PLCB2)
* PLCB4 group -> D-myo-Inositol 1,4,5-trisphosphate; Diacylglycerol; Calcium cation
* Calcium cation -> RASGRP1 group (RASGRP1, RASGRP2, RASGRP3, RASGRP4)
* RASGRP1 group -> KRAS/HRAS/NRAS
* KRAS/HRAS/NRAS -> ARAF/BRAF/RAF1; PIK3CB group; RASSF1; RALGDS/116459240 [RALGDS]
* ARAF/BRAF/RAF1 -> MAP2K1/MAP2K2/116814342 [MAP2K2] (phosphorylation)
* MAP2K1/MAP2K2/116814342 [MAP2K2] -> MAPK1/MAPK3 (phosphorylation)
* MAPK1/MAPK3 -> JUN; FOS; MYC; ETS1; RPS6KA5 (phosphorylation)
* MYC => VEGFA group; CXCL8; MMP1/MMP2/MMP9; CCND1; CDK4
* FOS => VEGFA group; CXCL8; MMP1/MMP2/MMP9; CCND1; CDK4
* JUN => VEGFA group; CXCL8; MMP1/MMP2/MMP9; CCND1; CDK4
* RPS6KA5 => MYC
* ETS1 => VEGFA group; MMP1/MMP2/MMP9; CXCL8; CCND1; CDK4
* RASSF1 -/- STK4; CCND1
* RALGDS/116459240 [RALGDS] -> RALA/RALB; RAC1 group (RAC1, RAC2, RAC3, RHOA, 116480287 [RAC1], 116469279 [RHOA])
* RAC1 group ..> MAPK8/MAPK10/MAPK9
* RALA/RALB -> RALBP1/116480113 [RALBP1]; PLD2
* PLD2 -> Phosphatidate
* RALBP1/116480113 [RALBP1] -| CDC42 group (CDC42, RAC1, RAC2, RAC3, 116480287 [RAC1])
* Diacylglycerol -> PRKCA/PRKCB/PRKCG; RASGRP1 group
* KNG1 -> BDKRB1/BDKRB2/EDNRB
* EDN1 -> BDKRB1/BDKRB2/EDNRB
* BCR/ABL1 -> STAT5B/116474862 [STAT5A]; GRB2
* BCR/ABL1 -> the complex of CRK/CRKL + CBL (phosphorylation)
* the complex of CRK/CRKL + CBL -> PIK3CB group
* STAT5B/116474862 [STAT5A] => BCL2L1; PIM1/PIM2
* GRB2 -> SOS1/SOS2
* SOS1/SOS2 -> KRAS/HRAS/NRAS
* PTEN/116484246 [PTEN] -/- Phosphatidylinositol-3,4,5-trisphosphate
* NKX3-1 -/- AKT3/AKT2/AKT1
* 116458431 [CDKN2A] -/- the complex of CCND1/CCND2/CCND3 + CDK4/CDK6
* TERT -> DNA
* the complex of MYC + MAX -| ZBTB17
* the complex of MYC + MAX => CKS1B/CKS2/116476766 [CKS1]
* ZBTB17 => CDKN2B
* CDKN2B -| the complex of CCND1/CCND2/CCND3 + CDK4/CDK6
* CKS1B/CKS2/116476766 [CKS1] -> the complex of SKP2 + SKP1 group (SKP1, CUL1, RBX1, 116472739 [SKP1], 116470866 [CUL1])
* the complex of SKP2 + SKP1 group -| CDKN1B
* CDKN1B -| the complex of CDK2 + CCNE1/CCNE2
* the complex of CDK2 + CCNE1/CCNE2 phosphorylates RB1
* AGT -> BDKRB1/BDKRB2/EDNRB
* IL2 group (IL2, IL3, IL4, IL5, IL6, IL7, IL12B, IL13, IL15, IL23A, IFNG, 116463392 [IL12A], 116463424 [IL12A], 116463856 [EPO], 116463860 [EPO], 116458330 [IFNA], 116458331 [IFNA], 116458332 [IFNA], 116458527 [IFNA], 116458611 [IFNA], 116458660 [IFNA]) -> IL2RA group (IL2RA, IL2RB, IL2RG, IL4R, CSF2RB, IL5RA, IL6R, IL6ST, IL7R, IL12RB1, IL12RB2, IL13RA1, IL15RA, IL23R, EPOR, IFNAR1, IFNAR2, IFNGR1, IFNGR2)
* IL2RA group -> JAK1/JAK2/JAK3
* JAK1/JAK2/JAK3 -> STAT3; STAT1; STAT5B/116474862 [STAT5A]; STAT2/STAT4/STAT6 (phosphorylation)
* STAT3 => VEGFA group
* STAT1 => VEGFA group
* TGFA -> EGFR
* EGFR -> PIK3CB group; JAK1/JAK2/JAK3; PLCG1/PLCG2
* PLCG1/PLCG2 -> Diacylglycerol; Calcium cation
* PRKCA/PRKCB/PRKCG -> ARAF/BRAF/RAF1; ELK1
* PRKCA/PRKCB/PRKCG ..> KRAS/HRAS/NRAS
* Calcium cation -> PRKCA/PRKCB/PRKCG; CALML5 group (CALML5, CALML3, CALM3, CALML4, CALM2, CALM1, CALML6, 116466871 [CALM], 116467516 [CALM])
* CALML5 group -> CAMK2G group (CAMK2G, CAMK2D, CAMK2A, CAMK2B)
* CAMK2G group -> KRAS/HRAS/NRAS (indirect effect)
* PDGFA/PDGFB -> PDGFRA/PDGFRB
* PDGFRA/PDGFRB -> PLCG1/PLCG2; GRB2; PIK3CB group
* IGF1/IGF2 -> IGF1R
* IGF1R -> PLCG1/PLCG2; GRB2; PIK3CB group
* KITLG -> KIT
* KIT -> PIK3CB group; GRB2
* FLT3LG -> FLT3
* FLT3 -> PIK3CB group; GRB2
* EGF -> EGFR
* ERBB2 -> PIK3CB group; JAK1/JAK2/JAK3
* EML4/ALK -> JAK1/JAK2/JAK3; PIK3CB group
* EML4/ALK -> KRAS/HRAS/NRAS (indirect effect)
* RASSF5 --- RASSF1
* FGF1 group (FGF1, FGF2, FGF10, FGF17, FGF5, FGF9, FGF4, FGF3, FGF18, FGF20, FGF6, FGF7, FGF22, FGF8, FGF16, FGF19, FGF21, FGF23) -> FGFR1 group (FGFR1, FGFR2, FGFR3, FGFR4)
* FGFR1 group -> GRB2
* MET -> GRB2
* NTRK1 group (NTRK1, TPM3, TPR, TFG) ..> KRAS/HRAS/NRAS
* RET/CCDC6/NCOA4 ..> KRAS/HRAS/NRAS
* RASSF1 -/- KRAS/HRAS/NRAS
* DAPK1/DAPK2/DAPK3 -/- MAPK1/MAPK3
* PAX8/PPARG --- RXRA/RXRB/RXRG
* Estradiol-17beta --- the complex of NCOA1/NCOA3 + FOS/JUN/SP1 + ESR2/116463161 [ESR1]/116463211 [ESR1]
* the complex of NCOA1/NCOA3 + FOS/JUN/SP1 + ESR2/116463161 [ESR1]/116463211 [ESR1] => CCND1; MYC; PPARD
* ZBTB16/RARA => JUP; CCNA2/CCNA1
* JUP => PPARD; MYC; CCND1
* JUP --- TCF7 group
* PML/RARA -| SPI1
* PML/RARA => JUP; CCNA2/CCNA1
* SPI1 -/- CSF3R; CSF2RA; CSF1R
* RUNX1/RUNX1T1 -| SPI1; CEBPA
* RUNX1/RUNX1T1 => JUP
* RUNX1/RUNX1T1 -/- CSF1R
* CEBPA -/- CSF3R; IL6; E2F1/E2F2/E2F3; MYC
* RUNX1 -/- CSF1R
* EML4/ALK -> PLCG1/PLCG2
* Retinoate/9-cis-Retinoic acid -/- the complex of RARB + RXRA/RXRB/RXRG
* Estradiol-17beta --- ESR2/116463161 [ESR1]/116463211 [ESR1]

[Genes]
* RPS6KA5 (116456094): ribosomal protein S6 kinase alpha-5 isoform X1 [K04445; EC 2.7.11.1]
* HIF1A (116456139): hypoxia-inducible factor 1-alpha isoform X1 [K08268]
* TGFB3 (116456166): transforming growth factor beta-3 proprotein [K13377]
* FOS (116456218): protein c-Fos [K04379]
* PTGER4 (116456558): prostaglandin E2 receptor EP4 subtype isoform X2 [K04261]
* TERT (116456568): telomerase reverse transcriptase [K11126; EC 2.7.7.49]
* FRAT2 (116456610): GSK-3-binding protein FRAT2 [K03096]
* FRAT1 (116456615): proto-oncogene FRAT1 [K03069]
* IL7R (116456636): interleukin-7 receptor subunit alpha [K05072]
* FGF10 (116456678): fibroblast growth factor 10 [K04358]
* FGFR3 (116456707): fibroblast growth factor receptor 3 isoform X5 [K05094; EC 2.7.10.1]
* CTBP1 (116456830): C-terminal-binding protein 1 isoform X1 [K04496; EC 1.1.1.428]
* SKP2 (116456910): S-phase kinase-associated protein 2 isoform X1 [K03875]
* 116457087: elongin-C-like [K03872]
* ADCY2 (116457100): LOW QUALITY PROTEIN: adenylate cyclase type 2 [K08042; EC 4.6.1.1]
* RASSF5 (116457270): ras association domain-containing protein 5 isoform X1 [K08015]
* JUN (116457363): transcription factor Jun [K04448]
* LAMB3 (116457403): laminin subunit beta-3 [K06244]
* TGFB2 (116457529): transforming growth factor beta-2 proprotein isoform X1 [K13376]
* TRAF5 (116457552): TNF receptor-associated factor 5 [K09849]
* GNG4 (116457634): guanine nucleotide-binding protein G(I)/G(S)/G(O) subunit gamma-4 [K04541]
* LAMC1 (116457708): laminin subunit gamma-1 [K05635]
* PTGS2 (116457725): prostaglandin G/H synthase 2 [K11987; EC 1.14.99.1]
* FAS (116457822): tumor necrosis factor receptor superfamily member 6 isoform X2 [K04390]
* JAK1 (116457829): tyrosine-protein kinase JAK1 isoform X1 [K11217; EC 2.7.10.2]
* AGT (116457859): angiotensinogen [K09821]
* 116457866: guanine nucleotide-binding protein G(I)/G(S)/G(O) subunit gamma-5-like [K04542]
* TPR (116457894): nucleoprotein TPR isoform X1 [K09291]
* PTEN (116457897): phosphatidylinositol 3,4,5-trisphosphate 3-phosphatase and dual-specificity protein phosphatase PTEN isoform X2 [K01110; EC 3.1.3.16, 3.1.3.48, 3.1.3.67]
* AKT3 (116457903): RAC-gamma serine/threonine-protein kinase isoform X1 [K04456; EC 2.7.11.1]
* FH (116457929): fumarate hydratase, mitochondrial [K01679; EC 4.2.1.2]
* LAMC2 (116457985): laminin subunit gamma-2 [K06246]
* EGLN1 (116458042): egl nine homolog 1 isoform X3 [K09592; EC 1.14.11.29]
* WNT3A (116458095): protein Wnt-3a [K00312]
* WNT9A (116458096): protein Wnt-9a [K01064]
* CRK (116458283): adapter molecule crk isoform X1 [K04438]
* EP300 (116458301): histone acetyltransferase p300 [K04498; EC 2.3.1.48]
* CCDC6 (116458314): coiled-coil domain-containing protein 6 [K09288]
* 116458330: interferon alpha [K05414]
* 116458331: interferon alpha [K05414]
* 116458332: interferon alpha [K05414]
* PRKACG (116458418): LOW QUALITY PROTEIN: cAMP-dependent protein kinase catalytic subunit gamma [K04345; EC 2.7.11.11]
* 116458431: cyclin-dependent kinase inhibitor 2A [K06621]
* CDKN2B (116458432): cyclin-dependent kinase 4 inhibitor B [K04685]
* JAK2 (116458453): tyrosine-protein kinase JAK2 [K04447; EC 2.7.10.2]
* TXNRD2 (116458477): thioredoxin reductase 2, mitochondrial isoform X1 [K22182; EC 1.8.1.9]
* GNA13 (116458484): guanine nucleotide-binding protein subunit alpha-13 [K04639]
* 116458527: interferon alpha [K05414]
* RBX1 (116458544): E3 ubiquitin-protein ligase RBX1 [K03868; EC 2.3.2.32]
* CTNNA3 (116458550): catenin alpha-3 [K05691]
* RAC2 (116458566): ras-related C3 botulinum toxin substrate 2 [K07860]
* 116458611: interferon alpha [K05414]
* 116458660: interferon alpha [K05414]
* IL2RB (116458708): interleukin-2 receptor subunit beta [K05069]
* PDGFB (116458711): platelet-derived growth factor subunit B [K17386]
* CSF2RB (116458855): cytokine receptor common subunit beta isoform X1 [K04738]
* CRKL (116458915): crk-like protein [K04438]
* WNT7B (116458970): protein Wnt-7b [K00572]
* TP53 (116459052): cellular tumor antigen p53 [K04451]
* PLD2 (116459068): phospholipase D2 [K01115; EC 3.1.4.4]
* MAPK1 (116459126): mitogen-activated protein kinase 1 [K04371; EC 2.7.11.24]
* BCR (116459144): breakpoint cluster region protein [K08878; EC 2.7.11.1]
* 116459168: glutathione S-transferase theta-2 [K00799; EC 2.5.1.18]
* 116459172: glutathione S-transferase theta-4 isoform X1 [K00799; EC 2.5.1.18]
* 116459174: glutathione S-transferase theta-1 isoform X1 [K00799; EC 2.5.1.18]
* 116459240: ral guanine nucleotide dissociation stimulator [K08732]
* DVL2 (116459316): segment polarity protein dishevelled homolog DVL-2 isoform X1 [K02353]
* BID (116459453): BH3-interacting domain death agonist [K04726]
* CAMK2G (116459675): calcium/calmodulin-dependent protein kinase type II subunit gamma isoform X1 [K04515; EC 2.7.11.17]
* VEGFA (116459737): vascular endothelial growth factor A, long form isoform X1 [K05448]
* E2F3 (116459750): transcription factor E2F3 isoform X2 [K06620]
* 116459822: elongin-B-like [K03873]
* PPARD (116459823): peroxisome proliferator-activated receptor delta [K04504]
* GSTA4 (116459845): glutathione S-transferase A4 [K00799; EC 2.5.1.18]
* PIM1 (116459964): serine/threonine-protein kinase pim-1 [K04702; EC 2.7.11.1]
* BAK1 (116459971): bcl-2 homologous antagonist/killer isoform X1 [K14021]
* CCND3 (116460133): G1/S-specific cyclin-D3 isoform X1 [K10152]
* EDN1 (116460172): endothelin-1 isoform X2 [K16366]
* HSP90AB1 (116460213): heat shock protein HSP 90-beta [K04079]
* NOTCH4 (116460324): neurogenic locus notch homolog protein 4 [K20996]
* RXRB (116460446): retinoic acid receptor RXR-beta isoform X1 [K08525]
* CDKN1A (116460475): cyclin-dependent kinase inhibitor 1 isoform X1 [K06625]
* 116460497: glutathione S-transferase A1 [K00799; EC 2.5.1.18]
* 116460498: glutathione S-transferase A5 [K00799; EC 2.5.1.18]
* 116460501: glutathione S-transferase A3 [K00799; EC 2.5.1.18]
* MAPK8 (116460769): mitogen-activated protein kinase 8 isoform X1 [K04440; EC 2.7.11.24]
* BIRC7 (116460817): baculoviral IAP repeat-containing protein 7 isoform X1 [K16061]
* STK4 (116460867): serine/threonine-protein kinase 4 [K04411]
* JAG1 (116460929): protein jagged-1 [K06052]
* NCOA4 (116460963): nuclear receptor coactivator 4 isoform X1 [K09289]
* PLCG1 (116461010): 1-phosphatidylinositol 4,5-bisphosphate phosphodiesterase gamma-1 isoform X1 [K01116; EC 3.1.4.11]
* PLCB4 (116461202): 1-phosphatidylinositol 4,5-bisphosphate phosphodiesterase beta-4 isoform X1 [K05858; EC 3.1.4.11]
* BMP2 (116461210): bone morphogenetic protein 2 [K21283]
* CXCL12 (116461227): stromal cell-derived factor 1 isoform X2 [K10031]
* NCOA3 (116461322): nuclear receptor coactivator 3 isoform X1 [K11256; EC 2.3.1.48]
* RET (116461332): proto-oncogene tyrosine-protein kinase receptor Ret isoform X1 [K05126; EC 2.7.10.1]
* MMP9 (116461334): matrix metalloproteinase-9 isoform X2 [K01403; EC 3.4.24.35]
* E2F1 (116461337): transcription factor E2F1 [K17454]
* BCL2L1 (116461353): bcl-2-like protein 1 isoform X1 [K04570]
* PLCB1 (116461370): 1-phosphatidylinositol 4,5-bisphosphate phosphodiesterase beta-1 isoform X2 [K05858; EC 3.1.4.11]
* LAMA5 (116461395): laminin subunit alpha-5 [K06240]
* IKBKB (116461632): inhibitor of nuclear factor kappa-B kinase subunit beta isoform X1 [K07209; EC 2.7.11.10]
* CUL2 (116461732): cullin-2 [K03870]
* FZD3 (116461764): frizzled-3 [K02329]
* ADCY6 (116461805): adenylate cyclase type 6 [K08046; EC 4.6.1.1]
* ITGB1 (116461858): integrin beta-1 [K05719]
* FGF17 (116461936): fibroblast growth factor 17 isoform X1 [K04358]
* NKX3-1 (116461941): homeobox protein Nkx-3.1 [K09348]
* WNT10B (116462013): protein Wnt-10b [K01357]
* WNT1 (116462014): proto-oncogene Wnt-1 [K03209]
* PIK3CB (116462105): phosphatidylinositol 4,5-bisphosphate 3-kinase catalytic subunit beta isoform isoform X1 [K00922; EC 2.7.1.153]
* FGFR1 (116462129): fibroblast growth factor receptor 1 isoform X1 [K04362; EC 2.7.10.1]
* ITGA2 (116462272): integrin alpha-2 [K06481]
* ADCY9 (116462297): adenylate cyclase type 9 isoform X2 [K08049; EC 4.6.1.1]
* GNG13 (116462301): guanine nucleotide-binding protein G(I)/G(S)/G(O) subunit gamma-13 [K04547]
* AXIN1 (116462417): axin-1 isoform X1 [K02157]
* POLK (116462469): DNA polymerase kappa isoform X1 [K03511; EC 2.7.7.7]
* ELOB (116462586): elongin-B [K03873]
* CREBBP (116462715): CREB-binding protein isoform X1 [K04498; EC 2.3.1.48]
* PIK3R1 (116462749): phosphatidylinositol 3-kinase regulatory subunit alpha isoform X1 [K02649]
* RALB (116462901): ras-related protein Ral-B [K07835]
* CXCR4 (116462920): C-X-C chemokine receptor type 4 isoform X1 [K04189]
* PDGFA (116462932): platelet-derived growth factor subunit A isoform X1 [K04359]
* GLI2 (116462943): zinc finger protein GLI2 [K16798]
* CAMK2D (116463099): calcium/calmodulin-dependent protein kinase type II subunit delta isoform X2 [K04515; EC 2.7.11.17]
* MAPK10 (116463128): mitogen-activated protein kinase 10 isoform X1 [K04440; EC 2.7.11.24]
* 116463161: estrogen receptor alpha [K08550]
* 116463211: estrogen receptor alpha [K08550]
* 116463273: guanine nucleotide-binding protein G(s) subunit alpha isoforms XLas isoform X1 [K04632]
* 116463274: neuroendocrine secretory protein 55 [K04632]
* 116463360: guanine nucleotide-binding protein G(s) subunit alpha isoforms XLas isoform X1 [K04632]
* 116463361: neuroendocrine secretory protein 55 [K04632]
* 116463392: interleukin-12 subunit alpha [K05406]
* 116463424: interleukin-12 subunit alpha [K05406]
* CCNA2 (116463537): cyclin-A2 [K06627]
* FGF2 (116463600): fibroblast growth factor 2 [K18497]
* 116463710: solute carrier family 2, facilitated glucose transporter member 1 [K07299]
* 116463723: solute carrier family 2, facilitated glucose transporter member 1 [K07299]
* 116463760: axin 2 [K04385]
* 116463765: axin 2 [K04385]
* 116463853: guanine nucleotide-binding protein G(I)/G(S)/G(T) subunit beta-2 isoform X1 [K04537]
* 116463856: erythropoietin [K05437]
* 116463857: guanine nucleotide-binding protein G(I)/G(S)/G(T) subunit beta-2 isoform X1 [K04537]
* 116463860: erythropoietin [K05437]
* IL6ST (116463892): interleukin-6 receptor subunit beta isoform X1 [K05060]
* 116464070: heme oxygenase 1 [K00510; EC 1.14.14.18]
* 116464072: heme oxygenase 1 [K00510; EC 1.14.14.18]
* MGST2 (116464221): microsomal glutathione S-transferase 2 isoform X1 [K00799; EC 2.5.1.18]
* 116464223: guanine nucleotide-binding protein G(i) subunit alpha-2 isoform X1 [K04630]
* 116464225: guanine nucleotide-binding protein G(i) subunit alpha-2 [K04630]
* 116464494: rho guanine nucleotide exchange factor 1 isoform X1 [K12330]
* HHIP (116464499): hedgehog-interacting protein [K06231]
* IKBKG (116464818): NF-kappa-B essential modulator isoform X2 [K07210]
* IL2RG (116464897): cytokine receptor common subunit gamma [K05070]
* ELK1 (116465188): ETS domain-containing protein Elk-1 [K04375]
* 116465956: LOW QUALITY PROTEIN: cullin-2-like [K03870]
* VEGFC (116466046): vascular endothelial growth factor C isoform X1 [K05449]
* CASP3 (116466067): caspase-3 isoform X1 [K02187; EC 3.4.22.56]
* IL5RA (116466288): interleukin-5 receptor subunit alpha [K05067]
* FGF5 (116466374): fibroblast growth factor 5 isoform X1 [K04358]
* HRAS (116466571): GTPase HRas isoform X3 [K02833]
* MITF (116466652): microphthalmia-associated transcription factor isoform X6 [K09455]
* VHL (116466732): von Hippel-Lindau disease tumor suppressor isoform X1 [K03871]
* PPARG (116466751): peroxisome proliferator-activated receptor gamma isoform X1 [K08530]
* RAF1 (116466754): RAF proto-oncogene serine/threonine-protein kinase isoform X1 [K04366; EC 2.7.11.1]
* WNT7A (116466764): protein Wnt-7a [K00572]
* TXNRD3 (116466817): thioredoxin reductase 3 [K22182; EC 1.8.1.9]
* ADCY5 (116466852): adenylate cyclase type 5 [K08045; EC 4.6.1.1]
* 116466871: calmodulin-1-like [K02183]
* IL15RA (116466882): interleukin-15 receptor subunit alpha isoform X1 [K05074]
* GSK3B (116466895): glycogen synthase kinase-3 beta isoform X1 [K03083; EC 2.7.11.26]
* CXCL8 (116467002): interleukin-8 [K10030]
* TFG (116467007): protein TFG isoform X1 [K09292]
* CCNA1 (116467081): cyclin-A1 isoform X1 [K06627]
* BRCA2 (116467095): breast cancer type 2 susceptibility protein isoform X1 [K08775]
* FLT3 (116467123): receptor-type tyrosine-protein kinase FLT3 isoform X1 [K05092; EC 2.7.10.1]
* FGF9 (116467157): fibroblast growth factor 9 [K04358]
* IL2RA (116467163): interleukin-2 receptor subunit alpha isoform X1 [K05068]
* FOXO1 (116467191): forkhead box protein O1 [K07201]
* RB1 (116467261): retinoblastoma-associated protein isoform X1 [K06618]
* LPAR6 (116467262): lysophosphatidic acid receptor 6 [K04273]
* PDGFRA (116467343): platelet-derived growth factor receptor alpha [K04363; EC 2.7.10.1]
* EDNRB (116467366): endothelin receptor type B [K04198]
* 116467516: uncharacterized protein LOC116467516 [K02183]
* KIT (116467540): mast/stem cell growth factor receptor Kit isoform X1 [K05091; EC 2.7.10.1]
* COL4A2 (116467559): collagen alpha-2(IV) chain isoform X1 [K06237]
* COL4A1 (116467560): collagen alpha-1(IV) chain isoform X5 [K06237]
* NTRK1 (116467918): high affinity nerve growth factor receptor [K03176; EC 2.7.10.1]
* NOTCH2 (116467995): neurogenic locus notch homolog protein 2 isoform X1 [K20994]
* FGF19 (116468256): fibroblast growth factor 19 [K22603]
* FGF4 (116468258): fibroblast growth factor 4 [K04358]
* FGF3 (116468259): fibroblast growth factor 3 [K04358]
* 116468348: elongin-C-like [K03872]
* LPAR3 (116468390): lysophosphatidic acid receptor 3 [K04294]
* IL23R (116468409): interleukin-23 receptor [K05065]
* BCL2 (116468493): apoptosis regulator Bcl-2 [K02161]
* PMAIP1 (116468506): phorbol-12-myristate-13-acetate-induced protein 1 isoform X1 [K10131]
* DCC (116468532): netrin receptor DCC isoform X1 [K06765]
* SMAD4 (116468535): mothers against decapentaplegic homolog 4 [K04501]
* SMAD2 (116468563): mothers against decapentaplegic homolog 2 isoform X1 [K04500]
* LAMA3 (116468664): laminin subunit alpha-3 isoform X1 [K06240]
* ROCK1 (116468684): rho-associated protein kinase 1 isoform X1 [K04514; EC 2.7.11.39]
* LAMA1 (116468730): laminin subunit alpha-1 [K05637]
* RALBP1 (116468744): ralA-binding protein 1 [K08773]
* GNG3 (116468899): guanine nucleotide-binding protein G(I)/G(S)/G(O) subunit gamma-3 [K04540]
* PLCB3 (116468938): 1-phosphatidylinositol 4,5-bisphosphate phosphodiesterase beta-3 [K05858; EC 3.1.4.11]
* VEGFB (116468948): vascular endothelial growth factor B isoform X1 [K16858]
* BAD (116468949): bcl2-associated agonist of cell death [K02158]
* RASGRP2 (116468962): RAS guanyl-releasing protein 2 isoform X1 [K12361]
* RELA (116469011): transcription factor p65 isoform X1 [K04735]
* RPS6KB2 (116469076): ribosomal protein S6 kinase beta-2 isoform X1 [K04688; EC 2.7.11.1]
* GSTP1 (116469088): glutathione S-transferase P [K23790; EC 2.5.1.18]
* LRP5 (116469103): low-density lipoprotein receptor-related protein 5 [K03068]
* CCND1 (116469117): G1/S-specific cyclin-D1 [K04503]
* FADD (116469121): FAS-associated death domain protein [K02373]
* IGF2 (116469151): insulin-like growth factor II isoform X1 [K13769]
* APPL1 (116469192): DCC-interacting protein 13-alpha isoform X1 [K08733]
* ARHGEF11 (116469255): rho guanine nucleotide exchange factor 11 isoform X1 [K12331]
* 116469279: transforming protein RhoA-like [K04513]
* CKS1B (116469349): cyclin-dependent kinases regulatory subunit 1 isoform X2 [K02219]
* IL6R (116469359): interleukin-6 receptor subunit alpha isoform X1 [K05055]
* TPM3 (116469370): tropomyosin alpha-3 chain isoform X1 [K09290]
* ARNT (116469474): aryl hydrocarbon receptor nuclear translocator isoform X1 [K09097]
* NRAS (116469568): GTPase NRas [K07828]
* WNT2B (116469600): protein Wnt-2b [K00182]
* GSTM3 (116469643): glutathione S-transferase Mu 3 isoform X1 [K00799; EC 2.5.1.18]
* 116469644: glutathione S-transferase Mu 1 isoform X1 [K00799; EC 2.5.1.18]
* 116469646: glutathione S-transferase Mu 2 [K00799; EC 2.5.1.18]

The pathway described above: Pathways in cancer - Hylobates moloch (silvery gibbon)
KEGG pathway hmh05200
Class: Human Diseases > Cancer: overview
